Organism: Mus musculus (translated from human by orthology)

Regulation collected from pathway and interaction resources:
1. Myc (Myc proto-oncogene protein) activates [this gene product] [SPIKE; PMID 17093053]
2. E2f4 (Transcription factor E2F4) regulates transcription of [this gene product] [HTRIdb; PMID 17531812]

Target: Nol6
Identifier: Q8R5K4
Protein name: Nucleolar protein 6